# Clade-specific metabolism > Brassicaceae

Organism: Spirodela polyrhiza
Source: MapMan bin assignment (MapMan store resource 545)

Clade-specific metabolism > Brassicaceae > glucosinolate biosynthesis (8):
spipo11g0059400 spipo12g0050400 spipo12g0050500 spipo1g0050800 spipo22g0003900 spipo28g0026800 spipo2g0124400 spipo5g0046100

Clade-specific metabolism > Brassicaceae > glucosinolate degradation (1):
- spipo16g0031300

Identifier: 30.1
Parent bin: Clade-specific metabolism
Child terms with annotated genes: Clade-specific metabolism > Brassicaceae > glucosinolate biosynthesis (8); Clade-specific metabolism > Brassicaceae > glucosinolate degradation (1)
